Gluconeogenesis in Porphyromonas circumdentaria

Class: Carbohydrate biosynthesis. Proteins placed by automatic annotation (unreviewed entries).

Member: fructose-bisphosphatase (EC 3.1.3.11). Genes: fbp (SAMN02745171_00004, A0A1T4KE23)
  beta-D-fructose 1,6-bisphosphate + H2O = beta-D-fructose 6-phosphate + phosphate [RHEA:11064]
Member: glucose-6-phosphate isomerase (EC 5.3.1.9). Genes: pgi (SAMN02745171_01453, A0A1T4PFU6)
  alpha-D-glucose 6-phosphate = beta-D-fructose 6-phosphate [RHEA:11816]
Member: triose-phosphate isomerase (EC 5.3.1.1). Genes: tpiA (SAMN02745171_00337, A0A1T4LA39)
  D-glyceraldehyde 3-phosphate = dihydroxyacetone phosphate [RHEA:18585]
Member: phosphoenolpyruvate carboxykinase (ATP) (EC 4.1.1.49). Genes: pckA (SAMN02745171_01510, A0A1T4PL23)
  oxaloacetate + ATP = phosphoenolpyruvate + ADP + CO2 [RHEA:18617]
